Organism: Naumovozyma castellii. Proteins placed by automatic annotation (unreviewed entries).

Sub-pathway: AMP from IMP
Step 1 of 2: adenylosuccinate synthase (EC 6.3.4.4). Genes: NCAS0G01430 (NCAS_0G01430, G0VHZ6)
  IMP + L-aspartate + GTP = N(6)-(1,2-dicarboxyethyl)-AMP + GDP + phosphate + 2 H(+) [RHEA:15753]
Step 2 of 2: adenylosuccinate lyase (EC 4.3.2.2). Genes: NCAS0J01200 (NCAS_0J01200, G0VKR1)
  (2S)-2-[5-amino-1-(5-phospho-beta-D-ribosyl)imidazole-4-carboxamido]succinate = 5-amino-1-(5-phospho-beta-D-ribosyl)imidazole-4-carboxamide + fumarate [RHEA:23920]
  N(6)-(1,2-dicarboxyethyl)-AMP = fumarate + AMP [RHEA:16853]

Pathway: AMP biosynthesis via de novo pathway (purine metabolism) in Naumovozyma castellii.
